Pathway: Pinene, camphor and geraniol degradation - Saccharolobus solfataricus P2
KEGG pathway sso00907
Organism: Saccharolobus solfataricus P2 (Prokaryotes > Archaea > Thermoproteota > Saccharolobus)
Projected from a reference pathway through KEGG orthologs, so not all of it need apply to this organism.
Class: Metabolism > Metabolism of terpenoids and polyketides

Reactions:
7-Methyl-3-oxo-6-octenoyl-CoA => 5-Methylhex-4-enoyl-CoA. 7-Methyl-3-oxo-6-octenoyl-CoA + CoA <=> 5-Methylhex-4-enoyl-CoA + Acetyl-CoA (R08091, EC 2.3.1.16). Catalysed by acetyl-CoA acyltransferase: acaB-5 (SSO2496), acaB-1 (SSO0534), acaB-8 (SSO2697).
(2E)-5-Methylhexa-2,4-dienoyl-CoA => 3-Hydroxy-5-methylhex-4-enoyl-CoA. (2E)-5-Methylhexa-2,4-dienoyl-CoA + H2O <=> 3-Hydroxy-5-methylhex-4-enoyl-CoA (R08093, EC 4.2.1.17). Catalysed by enoyl-CoA hydratase: paaF-7 (SSO2624).
5-Methyl-3-oxo-4-hexenoyl-CoA => 3-Methylcrotonyl-CoA. 5-Methyl-3-oxo-4-hexenoyl-CoA + CoA <=> 3-Methylcrotonyl-CoA + Acetyl-CoA (R08095, EC 2.3.1.16). Catalysed by acetyl-CoA acyltransferase: acaB-5, acaB-1, acaB-8.
cis-2-Methyl-5-isopropylhexa-2,5-dienoyl-CoA => 3-Hydroxy-2,6-dimethyl-5-methylene-heptanoyl-CoA. cis-2-Methyl-5-isopropylhexa-2,5-dienoyl-CoA + H2O <=> 3-Hydroxy-2,6-dimethyl-5-methylene-heptanoyl-CoA (R06411, EC 4.2.1.17). Catalysed by enoyl-CoA hydratase: paaF-7.
trans-2-Methyl-5-isopropylhexa-2,5-dienoyl-CoA => 3-Hydroxy-2,6-dimethyl-5-methylene-heptanoyl-CoA. trans-2-Methyl-5-isopropylhexa-2,5-dienoyl-CoA + H2O <=> 3-Hydroxy-2,6-dimethyl-5-methylene-heptanoyl-CoA (R06412, EC 4.2.1.17). Catalysed by enoyl-CoA hydratase: paaF-7.
